# Lipid metabolism > sphingolipid biosynthesis > glycosylinositol phosphorylceramide (GIPC) biosynthesis > GIPC N-acetylglucosamine transferase (GINT1)

Organism: Beta vulgaris
Source: MapMan bin assignment (PLAZA 5.0)

Genes assigned to this bin (1):
- EL10Ac4g08627

Identifier: 5.4.14.4
Parent bin: Lipid metabolism > sphingolipid biosynthesis > glycosylinositol phosphorylceramide (GIPC) biosynthesis
